Fatty acid biosynthesis in Duganella guangzhouensis

Class: Lipid metabolism. Proteins placed by automatic annotation (unreviewed entries).

Member: enoyl-[acyl-carrier-protein] reductase (NADH) (EC 1.3.1.9). Genes: fabI (GJ699_22560, A0A6I2L389), fabI (GJ699_17880, A0A6I2L3Y8)
  a 2,3-saturated acyl-[ACP] + NAD(+) = a (2E)-enoyl-[ACP] + NADH + H(+) [RHEA:10240]
Member: beta-ketoacyl-[acyl-carrier-protein] synthase III (EC 2.3.1.180). Genes: fabH (GJ699_24885, A0A6I2L6G0)
  malonyl-[ACP] + acetyl-CoA + H(+) = 3-oxobutanoyl-[ACP] + CO2 + CoA [RHEA:12080]
Member: 3-oxoacyl-[acyl-carrier-protein] reductase (EC 1.1.1.100). Genes: fabG (GJ699_24895, A0A6I2L8S2)
  a (3R)-hydroxyacyl-[ACP] + NADP(+) = a 3-oxoacyl-[ACP] + NADPH + H(+) [RHEA:17397]
Member: beta-ketoacyl-[acyl-carrier-protein] synthase I (EC 2.3.1.41); beta-ketoacyl-[acyl-carrier-protein] synthase II (EC 2.3.1.179). Genes: fabF (GJ699_24905, A0A6I2L963)
  a fatty acyl-[ACP] + malonyl-[ACP] + H(+) = a 3-oxoacyl-[ACP] + holo-[ACP] + CO2 [RHEA:22836]
  (9Z)-hexadecenoyl-[ACP] + malonyl-[ACP] + H(+) = 3-oxo-(11Z)-octadecenoyl-[ACP] + holo-[ACP] + CO2 [RHEA:55040]
Other members. Genes: GJ699_22430 (A0A6I2L3Q1), acpP (GJ699_24900, A0A6I2L4K0)
